CDP-diacylglycerol biosynthesis in Pterulicium gracile

Class: Phospholipid metabolism. Proteins placed by automatic annotation (unreviewed entries).

Sub-pathway: CDP-diacylglycerol from sn-glycerol 3-phosphate
Step 3 of 3: phosphatidate cytidylyltransferase (EC 2.7.7.41). Genes: BDV98DRAFT_562270 (A0A5C3QVR7)
  a 1,2-diacyl-sn-glycero-3-phosphate + CTP + H(+) = a CDP-1,2-diacyl-sn-glycerol + diphosphate [RHEA:16229]

Not placed at a step:
Other members. Genes: BDV98DRAFT_565709 (A0A5C3QLF7)
